A KEGG organism pathway
Organism: Microcystis panniformis (Prokaryotes > Bacteria > Cyanobacteriota > Microcystis)
Derived from the reference map by orthology, which does not show that the pathway is active here.

Genes:
- VL20_6420: DNA-directed RNA polymerase beta subunit [K03043; EC 2.7.7.6]
- VL20_2413: DNA-directed RNA polymerase gamma subunit [K03046; EC 2.7.7.6]
- VL20_6421: DNA-directed RNA polymerase delta (beta'') subunit [K03046; EC 2.7.7.6]
- VL20_1587: DNA-directed RNA polymerase alpha subunit [K03040; EC 2.7.7.6]
- VL20_4800: DNA-directed RNA polymerase omega subunit [K03060; EC 2.7.7.6]

The pathway described above: RNA polymerase - Microcystis panniformis
KEGG pathway mpk03020
Class: Genetic Information Processing > Transcription
